Organism: Carnobacterium divergens DSM 20623. Proteins placed by automatic annotation (unreviewed entries).

Sub-pathway: L-homoserine from L-aspartate
Step 1 of 3: aspartate kinase (EC 2.7.2.4). Genes: IV74_GL001418 (A0A0R2HUF0), IV74_GL001067 (A0A0R2I7J0)
  L-aspartate + ATP = 4-phospho-L-aspartate + ADP [RHEA:23776]
Step 2 of 3: aspartate-semialdehyde dehydrogenase (EC 1.2.1.11). Genes: asd (IV74_GL002065, A0A0R2HNK7)
  L-aspartate 4-semialdehyde + phosphate + NADP(+) = 4-phospho-L-aspartate + NADPH + H(+) [RHEA:24284]
Step 3 of 3: homoserine dehydrogenase (EC 1.1.1.3). Genes: IV74_GL001425 (A0A0R2HUL0)
  L-homoserine + NADP(+) = L-aspartate 4-semialdehyde + NADPH + H(+) [RHEA:15761]

Pathway: L-methionine biosynthesis via de novo pathway (amino-acid biosynthesis) in Carnobacterium divergens DSM 20623.
